Organism: Pontixanthobacter luteolus. Proteins placed by automatic annotation (unreviewed entries).

Member: cytochrome-c oxidase (EC 7.1.1.9). Genes: ctaD (GRI43_06455, A0A6I4UZK9), ccoN (GRI43_07090, A0A6I4UZQ5)
  4 Fe(II)-[cytochrome c] + O2 + 8 H(+)(in) = 4 Fe(III)-[cytochrome c] + 2 H2O + 4 H(+)(out) [RHEA:11436]
Other members. Genes: ccoP (GRI43_07075, A0A6I4V2R8)

Pathway: oxidative phosphorylation (energy metabolism) in Pontixanthobacter luteolus.
